Organism: Marchantia polymorpha
Source: MapMan bin assignment (PLAZA 5.0)

Genes assigned to this bin (1):
- Mapoly0129s0047

MapMan bin: DNA damage response > DNA-protein crosslink (DPC) repair > tyrosyl-DNA phosphodiesterase (TDP1)
Identifier: 14.10.1
Parent bin: DNA damage response > DNA-protein crosslink (DPC) repair
